Organism: Rippkaea orientalis PCC 8801. Proteins placed by automatic annotation (unreviewed entries).

Sub-pathway: L-leucine from 3-methyl-2-oxobutanoate
Step 2 of 4: 3-isopropylmalate dehydratase (EC 4.2.1.33). Genes: PCC8801_3761 (B7K311)
  (2R,3S)-3-isopropylmalate = (2S)-2-isopropylmalate [RHEA:32287]
Step 3 of 4: 3-isopropylmalate dehydrogenase (EC 1.1.1.85). Genes: leuB (PCC8801_0340, B7K3B8)
  (2R,3S)-3-isopropylmalate + NAD(+) = 4-methyl-2-oxopentanoate + CO2 + NADH [RHEA:32271]
Step 4 of 4: branched-chain-amino-acid transaminase (EC 2.6.1.42). Genes: ilvE (PCC8801_2802, B7JUV0)
  L-isoleucine + 2-oxoglutarate = (S)-3-methyl-2-oxopentanoate + L-glutamate [RHEA:24801]
  L-leucine + 2-oxoglutarate = 4-methyl-2-oxopentanoate + L-glutamate [RHEA:18321]
  L-valine + 2-oxoglutarate = 3-methyl-2-oxobutanoate + L-glutamate [RHEA:24813]

Pathway: L-leucine biosynthesis (amino-acid biosynthesis) in Rippkaea orientalis PCC 8801.
